Vesicle trafficking > Golgi-ER retrograde trafficking > Coat protein I (COPI) coatomer machinery
Triticum turgidum, MapMan bin assignment (PLAZA 5.0)

Identifier: 22.2.1
Parent bin: Vesicle trafficking > Golgi-ER retrograde trafficking
Child terms with annotated genes: Vesicle trafficking > Golgi-ER retrograde trafficking > Coat protein I (COPI) coatomer machinery > coat protein complex (28)

Vesicle trafficking > Golgi-ER retrograde trafficking > Coat protein I (COPI) coatomer machinery > coat protein complex (28):
TRITD3Av1G099720, TRITD3Av1G102330, TRITD4Av1G193070, TRITD1Av1G101210, TRITD2Bv1G209920, TRITD4Bv1G013220, TRITD4Bv1G202220, TRITD3Bv1G098220, TRITD4Av1G028190, TRITD3Bv1G152600, TRITD5Av1G125340, TRITD3Av1G214790, TRITD3Bv1G201500, TRITD5Av1G253490, TRITD4Av1G234380, TRITD7Av1G025720, TRITD6Bv1G084180, TRITD2Av1G247900, TRITD1Bv1G162950, TRITD1Bv1G103100, TRITD1Av1G158910, TRITD1Av1G176700, TRITD3Bv1G097990, TRITD4Bv1G141400, TRITD6Av1G080380,
TRITD3Av1G216210, TRITD5Bv1G103650, TRITD1Bv1G144440
